Organism: Erpetoichthys calabaricus. Proteins placed by automatic annotation (unreviewed entries).

Member: phosphatidylinositol N-acetylglucosaminyltransferase (EC 2.4.1.198). Genes: PIGA (A0A8C4RHU5)
  a 1,2-diacyl-sn-glycero-3-phospho-(1D-myo-inositol) + UDP-N-acetyl-alpha-D-glucosamine = a 6-(N-acetyl-alpha-D-glucosaminyl)-1-(1,2-diacyl-sn-glycero-3-phospho)-1D-myo-inositol + UDP + H(+) [RHEA:14789]
Other members. Genes: PIGN (A0A8C4RJ55), PIGM (A0A8C4RJJ8), PIGS (A0A8C4S2Q7), PIGP (A0A8C4S2T9), PIGL (A0A8C4S9I5), ENSECRG00000011188.1 (A0A8C4SIL5), PIGC (A0A8C4SSX0), PIGW (A0A8C4STL6), PIGV (A0A8C4T5A4), PIGF (A0A8C4T603), ENSECRG00000018746.1 (A0A8C4T839), PIGG (A0A8C4TKE3), PIGH (A0A8C4TNV6), PIGK (A0A8C4X7H2), PIGU (A0A8C4X8Z2)

Pathway: glycosylphosphatidylinositol-anchor biosynthesis (glycolipid biosynthesis) in Erpetoichthys calabaricus.
